RNA processing > RNA modification > tRNA-derived fragment biogenesis
Brassica rapa, MapMan bin assignment (PLAZA 5.0)

Identifier: 16.5.11
Parent bin: RNA processing > RNA modification
Child terms with annotated genes: RNA processing > RNA modification > tRNA-derived fragment biogenesis > T2-type RNase (RNS) (8)

RNA processing > RNA modification > tRNA-derived fragment biogenesis > T2-type RNase (RNS) (8):
BraA09t41598Z, BraA09t41600Z, BraA07t29085Z, BraA09t41599Z, BraA04t16609Z, BraA02t08345Z, BraA06t27220Z, BraA08t35125Z
